Glycolysis in Mycobacterium timonense

Class: Carbohydrate degradation. Proteins placed by automatic annotation (unreviewed entries).

Sub-pathway: D-glyceraldehyde 3-phosphate and glycerone phosphate from D-glucose
Step 2 of 4: glucose-6-phosphate isomerase (EC 5.3.1.9). Genes: pgi (MTIM_04520, A0A7I9Z136)
  alpha-D-glucose 6-phosphate = beta-D-fructose 6-phosphate [RHEA:11816]
Step 3 of 4: 6-phosphofructokinase (EC 2.7.1.11); tagatose-6-phosphate kinase (EC 2.7.1.144). Genes: pfkA (MTIM_29370, A0A7I9Z857)
  beta-D-fructose 6-phosphate + ATP = beta-D-fructose 1,6-bisphosphate + ADP + H(+) [RHEA:16109]
  D-tagatofuranose 6-phosphate + ATP = D-tagatofuranose 1,6-bisphosphate + ADP + H(+) [RHEA:12420]
Step 4 of 4: fructose-bisphosphate aldolase (EC 4.1.2.13). Genes: MTIM_43900 (A0A7I9ZC27)
  beta-D-fructose 1,6-bisphosphate = D-glyceraldehyde 3-phosphate + dihydroxyacetone phosphate [RHEA:14729]

Sub-pathway: D-glyceraldehyde 3-phosphate from glycerone phosphate
Step 1 of 1: triose-phosphate isomerase (EC 5.3.1.1). Genes: tpiA (MTIM_24300, A0A7I9Z6F2)
  D-glyceraldehyde 3-phosphate = dihydroxyacetone phosphate [RHEA:18585]

Sub-pathway: pyruvate from D-glyceraldehyde 3-phosphate
Step 2 of 5: phosphoglycerate kinase (EC 2.7.2.3). Genes: pgk (MTIM_24310, A0A7I9Z6S4)
  (2R)-3-phosphoglycerate + ATP = (2R)-3-phospho-glyceroyl phosphate + ADP [RHEA:14801]
Step 3 of 5: phosphoglycerate mutase (2,3-diphosphoglycerate-dependent) (EC 5.4.2.11); phosphoglycerate mutase (2,3-diphosphoglycerate-independent) (EC 5.4.2.12). Genes: gpmA (MTIM_38220, A0A7I9ZAF2)
  (2R)-2-phosphoglycerate = (2R)-3-phosphoglycerate [RHEA:15901]
Step 4 of 5: phosphopyruvate hydratase (EC 4.2.1.11). Genes: eno (MTIM_05560, A0A7I9Z1S4)
  (2R)-2-phosphoglycerate = phosphoenolpyruvate + H2O [RHEA:10164]
Step 5 of 5: pyruvate kinase (EC 2.7.1.40). Genes: pyk (MTIM_22620, A0A7I9Z655)
  pyruvate + ATP = phosphoenolpyruvate + ADP + H(+) [RHEA:18157]
